Organism: Solanum melongena
Source: EggplantCyc enzyme list, placed on PMN pathways by enzyme name (computationally predicted pathway/genome database)

Steps:
1. coenzyme A + propanoate + ATP => propanoyl-CoA + diphosphate + AMP (EC 6.2.1.17)
   enzyme: propanoate:CoA ligase (AMP-forming), encoded by SME2.5_03865.1_G00004.1
2. propanoyl-CoA + an oxidized electron-transfer flavoprotein + H+ => acryloyl-CoA + a reduced electron-transfer flavoprotein (EC 1.3.8.1)
   no enzyme is linked to this step in the database
3. acryloyl-CoA + H2O <=> 3-hydroxypropanoyl-CoA (EC 4.2.1.116)
   no enzyme is linked to this step in the database
4. 3-hydroxypropanoyl-CoA + H2O => H+ + 3-hydroxypropanoate + coenzyme A (EC 3.1.2.4)
   no enzyme is linked to this step in the database
5. 3-hydroxypropanoate + NAD+ => 3-oxopropanoate + NADH + H+ (EC 1.1.1.59)
   no enzyme is linked to this step in the database
6. 3-oxopropanoate + L-alanine => β-alanine + pyruvate (EC 2.6.1.18)
   no enzyme is linked to this step in the database

Genes (1): SME2.5_03865.1_G00004.1

The pathway described above is: β-alanine biosynthesis II

Identifier: PWY-3941
Synonyms: β-alanine biosynthesis from proprionate
Pathway class: β Alanine Biosynthesis
Evidence in the reference record: curator inference

Summary (from the reference record of this pathway):
General information: The existence of a biosynthetic pathway from propionate leading to the formation of β-alanine has been shown to exist in bacteria and plants [PMID 13905315]. In several plants, the synthesis of β-alanine from propionate has been shown by radiotracer ([14C]-propionate) experiments [PMID 13905315]. The exact intermediate steps of the biosynthesis are uncertain and almost no enzyme information is available for this pathway at the time of this review.
